Organism: Trochodendron aralioides
Source: MapMan bin assignment (PLAZA 5.0)

Genes assigned to this bin (7):
TAR633G2349, TAR626G0758, TAR636G1775, TAR636G0028, TAR374G1679, TAR627G0304, TAR375G1096

MapMan bin: Protein homeostasis > protein quality control > cytosolic  Hsp70 chaperone system > nucleotide exchange factor (BAG)
Identifier: 19.1.5.4
Parent bin: Protein homeostasis > protein quality control > cytosolic  Hsp70 chaperone system
